# Vesicle trafficking > ER export trafficking > vesicle tethering > TRAPP-I tethering complex > component TRAPPC4/TRS23

Organism: Davidia involucrata
Source: MapMan bin assignment (PLAZA 5.0)

Genes assigned to this bin (2):
- Dinv24482
- Dinv30922

Identifier: 22.1.3.1.4
Parent bin: Vesicle trafficking > ER export trafficking > vesicle tethering > TRAPP-I tethering complex
